Coenzyme A biosynthesis in Rothia amarae

Class: Cofactor biosynthesis. Proteins placed by automatic annotation (unreviewed entries).

Sub-pathway: CoA from (R)-pantothenate
Step 1 of 5: pantothenate kinase (EC 2.7.1.33). Genes: coaA (IDM48_03300, A0A7H2BLA9)
  (R)-pantothenate + ATP = (R)-4'-phosphopantothenate + ADP + H(+) [RHEA:16373]
Step 3 of 5: phosphopantothenoylcysteine decarboxylase (EC 4.1.1.36); phosphopantothenate--cysteine ligase (CTP) (EC 6.3.2.5). Genes: coaBC (IDM48_05995, A0A7H2BH41)
  N-[(R)-4-phosphopantothenoyl]-L-cysteine + H(+) = (R)-4'-phosphopantetheine + CO2 [RHEA:16793]
  (R)-4'-phosphopantothenate + L-cysteine + CTP = N-[(R)-4-phosphopantothenoyl]-L-cysteine + CMP + diphosphate + H(+) [RHEA:19397]
Step 4 of 5: pantetheine-phosphate adenylyltransferase (EC 2.7.7.3). Genes: coaD (IDM48_05185, A0A7H2BM89)
  (R)-4'-phosphopantetheine + ATP + H(+) = 3'-dephospho-CoA + diphosphate [RHEA:19801]
Step 5 of 5: dephospho-CoA kinase (EC 2.7.1.24). Genes: coaE (IDM48_06610, A0A7H2BHF0)
  3'-dephospho-CoA + ATP = ADP + CoA + H(+) [RHEA:18245]
